Gut microbiome atlas model msp_1175: Valine, leucine and isoleucine biosynthesis
Organism: unclassified Clostridiales 2 (metagenomic species pangenome msp_1175)
5 reactions.
The model file names no subsystems; reactions are grouped by the subsystem or pathway that their identifiers have in BiGG, VMH, KEGG or MetaCyc, so a group may be only a fragment of its pathway.

- D-Citramalate <-> H2O + Citraconate in the cytosol. (R)-2-Methylmalate hydro-lyase (EC 4.2.1.35), no gene assigned.
- H2O + Citraconate <-> D-erythro-3-Methylmalate in the cytosol. rxn02751, no gene assigned.
- 2-Isopropylmalate <-> H2O + 2-Isopropylmaleate in the cytosol. 2-Isopropylmalate hydro-lyase (EC 4.2.1.33), no gene assigned.
- 3-Isopropylmalate <-> H2O + 2-Isopropylmaleate in the cytosol. 3-Isopropylmalate hydro-lyase (EC 4.2.1.33), no gene assigned.
- Pyruvate + H+ + 2-Oxobutyrate -> CO2 + 2-Aceto-2-hydroxybutanoate in the cytosol. 2-aceto-2-hydroxybutanoate synthase (EC 4.1.3.18), no gene assigned.